Organism: Ramlibacter pinisoli. Proteins placed by automatic annotation (unreviewed entries).

Sub-pathway: FMN from riboflavin (ATP route)
Step 1 of 1: riboflavin kinase (EC 2.7.1.26); FAD synthase (EC 2.7.7.2). Genes: GON04_23375 (A0A6N8J2I9)
  riboflavin + ATP = FMN + ADP + H(+) [RHEA:14357]
  FMN + ATP + H(+) = FAD + diphosphate [RHEA:17237]

Pathway: FMN biosynthesis (cofactor biosynthesis) in Ramlibacter pinisoli.
